(R)-mevalonate degradation in Lentibacillus cibarius

Class: Metabolic intermediate metabolism. Proteins placed by automatic annotation (unreviewed entries).

Sub-pathway: (S)-3-hydroxy-3-methylglutaryl-CoA from (R)-mevalonate
Step 1 of 1: hydroxymethylglutaryl-CoA reductase (EC 1.1.1.88). Genes: FH966_05545 (A0A549YH49)
  (R)-mevalonate + 2 NAD(+) + CoA = (3S)-3-hydroxy-3-methylglutaryl-CoA + 2 NADH + 2 H(+) [RHEA:14833]
